Glutathione biosynthesis in Yersinia enterocolitica subsp. palearctica Y11

Class: Sulfur metabolism. Proteins placed by automatic annotation (unreviewed entries).

Sub-pathway: glutathione from L-cysteine and L-glutamate
Step 1 of 2: glutamate--cysteine ligase (EC 6.3.2.2). Genes: gshA (Y11_22121, A0A0H3NNL0)
  L-cysteine + L-glutamate + ATP = gamma-L-glutamyl-L-cysteine + ADP + phosphate + H(+) [RHEA:13285]
Step 2 of 2: glutathione synthase (EC 6.3.2.3). Genes: gshB (Y11_23291, A0A0H3NNA8)
  gamma-L-glutamyl-L-cysteine + glycine + ATP = glutathione + ADP + phosphate + H(+) [RHEA:13557]
